Chlorella Ohadii GEM (fayazsoleymani/c_ohadii_GEM): L-phenylalanine degradation IV (mammalian, via side chain)
Organism: Chlorella ohadii
4 reactions and 3 genes.

1. 8-demethyl-8-(methylamino)riboflavin N-methyltransferase (RXN-18504)
   8-demethyl-8-(methylamino)riboflavin + S-adenosyl-L-methionine -> roseoflavin + H+ + S-adenosyl-L-homocysteine  (mitochondrion)
   Genes: KAI7842344.1

2. lactenocin O-methyltransferase (RXN-15071)
   lactenocin + S-adenosyl-L-methionine -> desmycosin + H+ + S-adenosyl-L-homocysteine  (endoplasmicReticulum)
   Genes: KAI7839545.1

3. 3-hydroxy cis vaccenoyl-[acp] dehydratase (RXN-9557), EC 4.2.1.59
   R-3-hydroxy-cis-vaccenoyl-ACPs -> H2O + cis-vaccen-2-enoyl-ACPs  (chloroplast)
   Genes: KAI7835759.1

4. tRXN_DGDGp-34_6_1_cy_th
   [GL0501] DGDG(18:2(9Z,12Z)/16:4(4Z,7Z,10Z,13Z)), prokaryotic [cytoplasm] -> [GL0501] DGDG(18:2(9Z,12Z)/16:4(4Z,7Z,10Z,13Z)), prokaryotic [thylakoidPlastid]